EMBL GEMs Ornithobacterium rhinotracheale DSM 15997: Cofactor and Prosthetic Group Biosynthesis
Organism: Ornithobacterium rhinotracheale DSM 15997
100 reactions and 82 genes.
The model file names no subsystems; reactions are grouped by the subsystem or pathway that their identifiers have in BiGG, VMH, KEGG or MetaCyc, so a group may be only a fragment of its pathway.

- Chorismate + L-Glutamine => 4-amino-4-deoxychorismate + L-Glutamate in the cytosol. 4-amino-4-deoxychorismate synthase (EC 2.6.1.85), encoded by ORNRH_RS07290 and ORNRH_RS08710.
- 4-amino-4-deoxychorismate => 4-Aminobenzoate + H+ + Pyruvate in the cytosol. 4-aminobenzoate synthase (EC 4.1.3.38), encoded by WP_052040706.1.
- 4-Aminobenzoate + 6-hydroxymethyl-dihydropterin pyrophosphate => Dihydropteroate + Diphosphate in the cytosol. Dihydropteroate synthase (EC 2.5.1.15), encoded by folP.
- ATP + Dihydropteroate + L-Glutamate => ADP + 7,8-Dihydrofolate + H+ + Phosphate in the cytosol. Dihydrofolate synthase (EC 6.3.2.17), encoded by ORNRH_RS02745 or folP.
- 7,8-Dihydrofolate + H+ + NADPH <=> NADP+ + 5,6,7,8-Tetrahydrofolate in the cytosol. Dihydrofolate reductase (EC 1.5.1.3), encoded by ORNRH_RS01070.
- Glyceraldehyde 3-phosphate + H+ + Pyruvate => CO2 + 1-deoxy-D-xylulose 5-phosphate in the cytosol. 1-deoxy-D-xylulose 5-phosphate synthase (EC 2.2.1.7), encoded by ORNRH_RS08460.
- 1-deoxy-D-xylulose 5-phosphate + NAD+ + O-Phospho-4-hydroxy-L-threonine => CO2 + H+ + 2 H2O + NADH + Pyridoxine 5'-phosphate + Phosphate in the cytosol. Pyridoxine 5'-phosphate synthase, encoded by pdxA or (ORNRH_RS04540 and pdxA).
- O2 + Pyridoxine 5'-phosphate => Hydrogen peroxide + Pyridoxal 5'-phosphate in the cytosol. Pyridoxine 5'-phosphate oxidase (EC 1.4.3.5), encoded by pdxH.
- D-Alanine + Pyridoxal 5'-phosphate => Pyridoxamine 5'-phosphate + Pyruvate in the cytosol. D-alanine transaminase, encoded by glyA.
- H2O + O2 + Pyridoxamine 5'-phosphate => Hydrogen peroxide + Ammonium + Pyridoxal 5'-phosphate in the cytosol. Pyridoxamine 5'-phosphate oxidase (EC 1.4.3.5), encoded by pdxH.
- L-Alanine + Pyridoxal 5'-phosphate => Pyridoxamine 5'-phosphate + Pyruvate in the cytosol. Alanine transaminase, encoded by glyA.
- ATP + Dehydroglycine + 1-deoxy-D-xylulose 5-phosphate + H+ + IscS with bound sulfur + NADPH => 4-Methyl-5-(2-phosphoethyl)-thiazole + AMP + CO2 + 2 H2O + IscS sulfur acceptor protein + NADP+ + Diphosphate in the cytosol. Thiazole phosphate synthesis, no gene assigned.
- 2-Methyl-4-amino-5-hydroxymethylpyrimidine diphosphate + 4-Methyl-5-(2-phosphoethyl)-thiazole + H+ => Diphosphate + Thiamin monophosphate in the cytosol. Thiamine-phosphate diphosphorylase (EC 2.5.1.3), encoded by thiD or ORNRH_RS11100.
- ATP + Thiamin monophosphate => ADP + Thiamine diphosphate in the cytosol. Thiamine-phosphate kinase (EC 2.7.4.16), encoded by thiL.
- 2 H2O + Thiamine diphosphate => H+ + 2 Phosphate + Thiamin in the cytosol. Acidphosphatase (EC 3.1.3.2), no gene assigned.
- L-Cysteine + IscS sulfur acceptor protein => L-Alanine + IscS with bound sulfur in the cytosol. ISC Cysteine desulfuration, encoded by ORNRH_RS01785.
- [2Fe-1S] desulfurated iron-sulfur cluster + IscS with bound sulfur + IscU scaffold protein => 4 H+ + IscS sulfur acceptor protein + IscU with bound [2Fe-2S] cluster in the cytosol. ISC [2Fe-2S] regeneration, encoded by ORNRH_RS01785 and ORNRH_RS08600.
- FADH2 + 2 Fe2+ + 2 IscS with bound sulfur + IscU with bound [2Fe-2S] cluster => FAD + 6 H+ + 2 IscS sulfur acceptor protein + IscU with two bound [2Fe-2S] clusters in the cytosol. ISC [2Fe-2S] Synthesis II, encoded by ORNRH_RS01785 and ORNRH_RS08600.
- FADH2 + 2 H+ + IscU with two bound [2Fe-2S] clusters => FAD + IscU with bound [4Fe-4S] cluster in the cytosol. ISC [4Fe-4S] Reduction, encoded by ORNRH_RS01785 and ORNRH_RS08600.
- 4 H+ + IscU with bound [4Fe-4S] cluster => [4Fe-4S] iron-sulfur cluster + IscU scaffold protein in the cytosol. ISC [4Fe-4S] Transfer, encoded by ORNRH_RS01785 and ORNRH_RS08600.
- 2 [4Fe-4S] iron-sulfur cluster + 2 H+ + Hydrogen peroxide => 2 [3Fe-4S] damaged iron-sulfur cluster + 2 Fe3+ + 2 H2O in the cytosol. Iron-sulfur cluster damage (peroxide, spontaneous), spontaneous (no gene).
- [3Fe-4S] damaged iron-sulfur cluster + Fe2+ => [4Fe-4S] iron-sulfur cluster in the cytosol. Iron-sulfur cluster repair, encoded by ric.
- [4Fe-4S] iron-sulfur cluster + 2 S-Adenosyl-L-methionine + H+ + NAD+ + Octanoate (protein bound) => [2Fe-2S] iron-sulfur cluster + 2 5'-Deoxyadenosine + 2 Fe2+ + Lipoate (protein bound) + 2 L-Methionine + NADH in the cytosol. Lipoate synthase, encoded by lipA.
- [2Fe-2S] iron-sulfur cluster + S-Adenosyl-L-methionine + Dethiobiotin => [2Fe-1S] desulfurated iron-sulfur cluster + Biotin + 5'-Deoxyadenosine + H+ + L-Methionine in the cytosol. Biotin synthase, encoded by bioB.
- [2Fe-1S] desulfurated iron-sulfur cluster + ATP + H2O + SufBCD scaffold complex + SufSE with bound sulfur => ADP + 5 H+ + Phosphate + SufBCD with bound [2Fe-2S] cluster + SufSE sulfur acceptor complex in the cytosol. SUF [2Fe-2S] regeneration, encoded by ORNRH_RS02635 and sufB and ORNRH_RS10320 and sufD and sufC.
- 4 H+ + SufBCD with bound [2Fe-2S] cluster => [2Fe-2S] iron-sulfur cluster + SufBCD scaffold complex in the cytosol. SUF [2Fe-2S] Transfer, no gene assigned.
- L-Cysteine + SufSE sulfur acceptor complex => L-Alanine + SufSE with bound sulfur in the cytosol. SUF Cysteine desulfuration, encoded by ORNRH_RS02635 and ORNRH_RS10320.
- Dethiobiotin + 2 Sulfur <=> Biotin + Hydrogen sulfide in the cytosol. Biotin synthase (EC 2.8.1.6), no gene assigned.
- 5'-Deoxyadenosine + H2O => 5'-deoxyribose + Adenine in the cytosol. 5'-deoxyadenosine nuclosidase, encoded by mtnN.
- Fe2+ + Protoporphyrin => 2 H+ + Protoheme in the cytosol. Ferrochelatase (EC 4.99.1.1), encoded by hemH.
- 4 H+ + IscU with bound [2Fe-2S] cluster => [2Fe-2S] iron-sulfur cluster + IscU scaffold protein in the cytosol. ISC [2Fe-2S] Transfer, encoded by ORNRH_RS01785 and ORNRH_RS08600.
- ATP + L-Glutamate + TRNA (Glu) => AMP + L-Glutamyl-tRNA(Glu) + Diphosphate in the cytosol. Glutamyl-tRNA synthetase (EC 6.1.1.24), encoded by gltX.
- L-Glutamyl-tRNA(Glu) + H+ + NADPH => L-Glutamate 1-semialdehyde + NADP+ + TRNA (Glu) in the cytosol. Glutamyl-tRNA reductase (EC 1.2.1.70), encoded by hemA.
- L-Glutamate 1-semialdehyde <=> 5-Amino-4-oxopentanoate in the cytosol. Glutamate-1-semialdehyde aminotransferase (EC 5.4.3.8), encoded by hemL.
- 2 5-Amino-4-oxopentanoate => H+ + 2 H2O + Porphobilinogen in the cytosol. Porphobilinogen synthase (EC 4.2.1.24), encoded by hemB.
- H2O + 4 Porphobilinogen => Hydroxymethylbilane + 4 Ammonium in the cytosol. Hydroxymethylbilane synthase (EC 4.3.1.8), encoded by hemC.
- Hydroxymethylbilane => H2O + Uroporphyrinogen III in the cytosol. Uroporphyrinogen-III synthase (EC 4.2.1.75), no gene assigned.
- 4 H+ + Uroporphyrinogen III => 4 CO2 + Coproporphyrinogen III in the cytosol. Uroporphyrinogen decarboxylase (uroporphyrinogen III) (EC 4.1.1.37), encoded by hemE.
- Coproporphyrinogen III + 2 H+ + O2 => 2 CO2 + 2 H2O + Protoporphyrinogen IX in the cytosol. Coproporphyrinogen oxidase (O2 required) (EC 1.3.3.3), encoded by hemW or (hemN and hemW).
- 1.5 O2 + Protoporphyrinogen IX => 3 H2O + Protoporphyrin in the cytosol. Protoporphyrinogen oxidase (aerobic) (EC 1.3.3.4), encoded by ORNRH_RS01050 or prmC.
- 2 S-Adenosyl-L-methionine + Coproporphyrinogen III => 2 CO2 + 2 5'-Deoxyadenosine + 2 L-Methionine + Protoporphyrinogen IX in the cytosol. Oxygen Independent coproporphyrinogen-III oxidase (EC 1.3.99.22), encoded by hemN.
- L-Glutamate + 2-Oxo-3-hydroxy-4-phosphobutanoate <=> 2-Oxoglutarate + O-Phospho-4-hydroxy-L-threonine in the cytosol. O-Phospho-4-hydroxy-L-threonine:2-oxoglutarate aminotransferase (EC 2.6.1.52), encoded by serC.
- 5-amino-1-(5-phospho-D-ribosyl)imidazole + H2O => 4-Amino-2-methyl-5-phosphomethylpyrimidine + 2 Formate + 4 H+ in the cytosol. 4-amino-2-methyl-5-phosphomethylpyrimidine synthetase, encoded by thiC.
- 4-Amino-2-methyl-5-phosphomethylpyrimidine + ATP => 2-Methyl-4-amino-5-hydroxymethylpyrimidine diphosphate + ADP in the cytosol. Phosphomethylpyrimidine kinase (EC 2.7.4.7), encoded by thiD.
- 5-amino-1-(5-phospho-D-ribosyl)imidazole + H2O + NAD+ => 4-Amino-2-methyl-5-phosphomethylpyrimidine + 2 Formate + 3 H+ + NADH in the cytosol. 4-amino-2-methyl-5-phosphomethylpyrimidine synthetase, encoded by thiC.
- L-Aspartate + H+ => Beta-Alanine + CO2 in the cytosol. Aspartate 1-decarboxylase (EC 4.1.1.15), encoded by ORNRH_RS02590 or panD.
- Beta-Alanine + ATP + (R)-Pantoate => AMP + H+ + (R)-Pantothenate + Diphosphate in the cytosol. Pantothenate synthase (EC 6.3.2.1), encoded by panC.
- ATP + (R)-Pantothenate => D-4'-Phosphopantothenate + ADP + H+ in the cytosol. Pantothenate kinase (EC 2.7.1.33), encoded by ORNRH_RS04050 or udk.
- D-4'-Phosphopantothenate + CTP + L-Cysteine => N-((R)-4-Phosphopantothenoyl)-L-cysteine + CMP + H+ + Diphosphate in the cytosol. Phosphopantothenate-cysteine ligase (EC 6.3.2.5), encoded by coaBC.
- N-((R)-4-Phosphopantothenoyl)-L-cysteine + H+ => CO2 + Pantetheine 4'-phosphate in the cytosol. Phosphopantothenoylcysteine decarboxylase (EC 4.1.1.36), encoded by coaBC.
- ATP + H+ + Pantetheine 4'-phosphate => Dephospho-CoA + Diphosphate in the cytosol. Pantetheine-phosphate adenylyltransferase (EC 2.7.7.3), encoded by coaD.
- ATP + Dephospho-CoA => ADP + CoA + H+ in the cytosol. Dephospho-CoA kinase (EC 2.7.1.24), encoded by coaE.
- L-Cysteine + Dethiobiotin => L-Alanine + Biotin + 2 H+ in the cytosol. Biotin synthase (ala-L producing), encoded by bioB.
- S-Adenosyl-L-methionine + Dethiobiotin + Sulfur => Biotin + 5'-Deoxyadenosine + H+ + L-Methionine in the cytosol. Biotin synthase (EC 2.8.1.6), encoded by bioB.
- D-Ribulose 5-phosphate => 3,4-dihydroxy-2-butanone 4-phosphate + Formate + H+ in the cytosol. 3,4-Dihydroxy-2-butanone-4-phosphate synthase (EC 4.1.99.12), encoded by ribB.
- 4-(1-D-Ribitylamino)-5-aminouracil + 3,4-dihydroxy-2-butanone 4-phosphate => 6,7-Dimethyl-8-(1-D-ribityl)lumazine + 2 H2O + Phosphate in the cytosol. Riboflavin synthase (EC 2.5.1.78), encoded by ribH or ORNRH_RS09145 or (ribH and ORNRH_RS09145).
- 2 6,7-Dimethyl-8-(1-D-ribityl)lumazine => 4-(1-D-Ribitylamino)-5-aminouracil + Riboflavin in the cytosol. Riboflavin synthase (EC 2.5.1.9), encoded by ribH or ORNRH_RS09145 or (ribH and ORNRH_RS09145).
- ATP + Riboflavin => ADP + FMN + H+ in the cytosol. Riboflavin kinase (EC 2.7.1.26), encoded by ORNRH_RS00755.
- ATP + FMN + H+ => FAD + Diphosphate in the cytosol. FMN adenylyltransferase (EC 2.7.7.2), encoded by ORNRH_RS00755.
- D-Erythrose 4-phosphate + H2O + NAD+ <=> 4-Phospho-D-erythronate + 2 H+ + NADH in the cytosol. Erythrose 4-phosphate dehydrogenase (EC 1.2.1.72), no gene assigned.
- 4-Phospho-D-erythronate + NAD+ <=> H+ + NADH + 2-Oxo-3-hydroxy-4-phosphobutanoate in the cytosol. Erythronate 4-phosphate (4per) dehydrogenase (EC 1.1.1.290), encoded by ORNRH_RS07065.
- ATP + GDP => AMP + H+ + Guanosine 3',5'-bis(diphosphate) in the cytosol. GDP diphosphokinase (EC 2.7.6.5), encoded by ORNRH_RS01085.
- H2O + Guanosine 3',5'-bis(diphosphate) => GDP + Diphosphate in the cytosol. Guanosine-3',5'-bis(diphosphate) 3'-diphosphatase (EC 3.1.7.2), encoded by mazG.
- Oxidized glutathione + H+ + NADPH <=> 2 Reduced glutathione + NADP+ in the cytosol. Glutathione oxidoreductase (EC 1.8.1.7), encoded by WP_014790021.1.
- GTP + H2O => 2-Amino-4-hydroxy-6-(erythro-1,2,3-trihydroxypropyl)dihydropteridine triphosphate + Formate + H+ in the cytosol. GTP cyclohydrolase I (EC 3.5.4.16), encoded by folE.
- 2-Amino-4-hydroxy-6-(erythro-1,2,3-trihydroxypropyl)dihydropteridine triphosphate + H2O => Dihydroneopterin monophosphate + H+ + Diphosphate in the cytosol. Dihydroneopterin triphosphate pyrophosphatase (EC 3.6.1.67), encoded by ORNRH_RS00495 or ORNRH_RS01290 or ORNRH_RS03865.
- Dihydroneopterin monophosphate + H2O => Dihydroneopterin + Phosphate in the cytosol. Dihydroneopterin monophosphate dephosphorylase (EC 3.6.1.-), encoded by ORNRH_RS00495 or ORNRH_RS03865.
- Dihydroneopterin <=> 6-hydroxymethyl dihydropterin + Glycolaldehyde in the cytosol. Dihydroneopterin aldolase reversible (EC 4.1.2.25), encoded by fsa or folB.
- 6-hydroxymethyl dihydropterin + ATP => 6-hydroxymethyl-dihydropterin pyrophosphate + AMP + H+ in the cytosol. 6-hydroxymethyl-dihydropterin pyrophosphokinase (EC 2.7.6.3), encoded by folK.
- GTP + 3 H2O => 2,5-Diamino-6-(ribosylamino)-4-(3H)-pyrimidinone 5'-phosphate + Formate + 2 H+ + Diphosphate in the cytosol. GTP cyclohydrolase II (25drapp) (EC 3.5.4.25), encoded by ribB.
- 2,5-Diamino-6-(ribosylamino)-4-(3H)-pyrimidinone 5'-phosphate + H+ + H2O => 5-Amino-6-(5'-phosphoribosylamino)uracil + Ammonium in the cytosol. Diaminohydroxyphosphoribosylaminopryrimidine deaminase (25drapp) (EC 3.5.4.26), encoded by ribD.
- 5-Amino-6-(5'-phosphoribosylamino)uracil + H+ + NADPH => 5-Amino-6-(5'-phosphoribitylamino)uracil + NADP+ in the cytosol. 5-amino-6-(5-phosphoribosylamino)uracil reductase (EC 1.1.1.193), encoded by ribD or (ribH and ORNRH_RS09145).
- 5-Amino-6-(5'-phosphoribitylamino)uracil + H2O => 4-(1-D-Ribitylamino)-5-aminouracil + Phosphate in the cytosol. Pyrimidine phosphatase (EC 3.1.3.-), encoded by ribH and ORNRH_RS09145.
- ATP + GTP => AMP + Guanosine 3'-diphosphate 5'-triphosphate + H+ in the cytosol. GTP diphosphokinase (EC 2.7.6.5), encoded by ORNRH_RS01085.
- Guanosine 3'-diphosphate 5'-triphosphate + H2O => GTP + Diphosphate in the cytosol. Guanosine 3'-diphosphate 5'-triphosphate 3'-diphosphatase (EC 3.1.7.2), encoded by mazG.
- 4-Methyl-5-(2-hydroxyethyl)-thiazole + ATP => 4-Methyl-5-(2-phosphoethyl)-thiazole + ADP + H+ in the cytosol. Hydroxyethylthiazole kinase (EC 2.7.1.50), no gene assigned.
- 4-Amino-5-hydroxymethyl-2-methylpyrimidine + ATP => 4-Amino-2-methyl-5-phosphomethylpyrimidine + ADP + H+ in the cytosol. Hydroxymethylpyrimidine kinase (ATP) (EC 2.7.1.49), encoded by thiD.
- Chorismate <=> Isochorismate in the cytosol. Isochorismate synthase (EC 5.4.4.2), encoded by ORNRH_RS07585.
- Isopentenyl diphosphate <=> Dimethylallyl diphosphate in the cytosol. Isopentenyl-diphosphate D-isomerase (EC 5.3.3.2), encoded by idi.
- Dimethylallyl diphosphate + Isopentenyl diphosphate => Geranyl diphosphate + Diphosphate in the cytosol. Dimethylallyltranstransferase (EC 2.5.1.1), encoded by ORNRH_RS04115 or WP_042275399.1.
- Geranyl diphosphate + Isopentenyl diphosphate => Farnesyl diphosphate + Diphosphate in the cytosol. Geranyltranstransferase (EC 2.5.1.10), encoded by ORNRH_RS04115 or WP_042275399.1.
- Farnesyl diphosphate + 5 Isopentenyl diphosphate => All-trans-Octaprenyl diphosphate + 5 Diphosphate in the cytosol. Octaprenyl pyrophosphate synthase (EC 2.5.1.90), encoded by WP_042275399.1.
- 1,4-Dihydroxy-2-naphthoate + All-trans-Octaprenyl diphosphate => 2-Demethylmenaquinone 8 + CO2 + H+ + Diphosphate in the cytosol. 1,4-dihydroxy-2-naphthoate octaprenyltransferase, encoded by menA.
- 2-Demethylmenaquinone 8 + S-Adenosyl-L-methionine => S-Adenosyl-L-homocysteine + H+ + Menaquinone 8 in the cytosol. S-adenosylmethione:2-demethylmenaquinone methyltransferase, encoded by ORNRH_RS02060.
- 1,4-Dihydroxy-2-naphthoate + H+ + All-trans-Octaprenyl diphosphate => 2-Demethylmenaquinol 8 + CO2 + Diphosphate in the cytosol. 1,4-dihydroxy-2-naphthoate octaprenyltransferase (EC 2.5.1.74), encoded by menA.
- 2-Demethylmenaquinol 8 + S-Adenosyl-L-methionine => S-Adenosyl-L-homocysteine + H+ + Menaquinol 8 in the cytosol. S-adenosylmethione:2-demthylmenaquinole methyltransferase (menaquinone 8) (EC 2.1.1.163), encoded by ORNRH_RS02060 or ubiE.
- Farnesyl diphosphate + 8 Isopentenyl diphosphate => 8 Diphosphate + Undecaprenyl diphosphate in the cytosol. Undecaprenyl diphosphate synthase (EC 2.5.1, 2.5.1.31, 2.5.1.), encoded by ORNRH_RS03265.
- H+ + Octanoyl-ACP (n-C8:0ACP) => Acyl carrier protein + Octanoate (protein bound) in the cytosol. Lipoyl(octanoyl) transferase, encoded by lipB.
- 3-Methyl-2-oxobutanoate + H2O + 5,10-Methylenetetrahydrofolate => 2-Dehydropantoate + 5,6,7,8-Tetrahydrofolate in the cytosol. 3-methyl-2-oxobutanoate hydroxymethyltransferase (EC 2.1.2.11), encoded by panB.
- 2-Dehydropantoate + H+ + NADPH => NADP+ + (R)-Pantoate in the cytosol. 2-dehydropantoate 2-reductase (EC 1.1.1.169), no gene assigned.
- H2O + NAD+ => AMP + 2 H+ + NMN in the cytosol. NAD diphosphatase (EC 3.6.1.9), encoded by ligA.
- ATP + H+ + NMN => NAD+ + Diphosphate in the cytosol. Nicotinamide-nucleotide adenylyltransferase (EC 2.7.7.18), encoded by nadD.
- ATP + NAD+ => ADP + H+ + NADP+ in the cytosol. NAD kinase (EC 2.7.1.23), encoded by ORNRH_RS03275.
- H2O + NAD+ => ADPribose + H+ + Nicotinamide in the cytosol. NAD nucleosidase (EC 3.5.1.-), no gene assigned.
- H2O + Nicotinamide => Nicotinate + Ammonium in the cytosol. Nicotinamidase (EC 3.5.1.19), encoded by pncA or ORNRH_RS09225.
- ATP + Deamino-NAD+ + Ammonium => AMP + H+ + NAD+ + Diphosphate in the cytosol. NAD synthase (nh3) (EC 6.3.1.5), encoded by nadE.
- 2-Succinyl-6-hydroxy-2,4-cyclohexadiene-1-carboxylate => H2O + O-Succinylbenzoate in the cytosol. O-succinylbenzoate-CoA synthase (EC 4.2.1.113), encoded by ORNRH_RS00865.
- ATP + CoA + O-Succinylbenzoate => AMP + Diphosphate + O-Succinylbenzoyl-CoA in the cytosol. O-succinylbenzoate-CoA ligase (EC 6.2.1.26), encoded by WP_052040705.1.
- O-Succinylbenzoyl-CoA => CoA + 1,4-Dihydroxy-2-naphthoate in the cytosol. Naphthoate synthase (EC 4.1.3.36), encoded by ORNRH_RS09320.
- S-Adenosyl-L-methionine + NADPH + L-Tyrosine => P-Cresol + 5'-Deoxyadenosine + Dehydroglycine + H+ + L-Methionine + NADP+ in the cytosol. Tyrosine lyase (EC 4.1.99.19), encoded by ORNRH_RS11095.